beta-Alanine metabolism - Rhodovulum sulfidophilum
KEGG pathway rsu00410
Organism: Rhodovulum sulfidophilum (Prokaryotes > Bacteria > Alphaproteobacteria > Rhodovulum)
Derived from the reference map by orthology, which does not show that the pathway is active here.
Class: Metabolism > Metabolism of other amino acids

Pyrimidine degradation, uracil => beta-alanine, thymine => 3-aminoisobutanoate (module M00046, complete in this genome)
(1) Uracil <=> 5,6-Dihydrouracil. 5,6-Dihydrouracil + NAD+ <=> Uracil + NADH + H+ (R00977, EC 1.3.1.1). Catalysed by dihydropyrimidine dehydrogenase (NAD+) subunit PreT: NHU_03020; dihydropyrimidine dehydrogenase (NAD+) subunit PreA: NHU_03019.
(2) 5,6-Dihydrouracil <=> 3-Ureidopropionate. 5,6-Dihydrouracil + H2O <=> 3-Ureidopropionate (R02269, EC 3.5.2.2). Catalysed by dihydropyrimidinase: NHU_03014, NHU_03715.
(3) 3-Ureidopropionate <=> beta-Alanine. 3-Ureidopropionate + H2O <=> beta-Alanine + CO2 + Ammonia (R00905, EC 3.5.1.6). Catalysed by beta-ureidopropionase / N-carbamoyl-L-amino-acid hydrolase: NHU_03015, NHU_03955.
(4) New starting compound: Thymine => (R)-5,6-Dihydrothymine. (R)-5,6-Dihydrothymine + NAD+ <=> Thymine + NADH + H+ (R11026, EC 1.3.1.1). Catalysed by dihydropyrimidine dehydrogenase (NAD+) subunit PreT: NHU_03020; dihydropyrimidine dehydrogenase (NAD+) subunit PreA: NHU_03019.
(5) (R)-5,6-Dihydrothymine => (R)-3-Ureidoisobutyrate. (R)-5,6-Dihydrothymine + H2O <=> (R)-3-Ureidoisobutyrate (R03055, EC 3.5.2.2). Catalysed by dihydropyrimidinase: NHU_03014, NHU_03715.
(6) (R)-3-Ureidoisobutyrate => (R)-3-Amino-2-methylpropanoate. (R)-3-Ureidoisobutyrate + H2O <=> (R)-3-Amino-2-methylpropanoate + CO2 + Ammonia (R04666, EC 3.5.1.6). Catalysed by beta-ureidopropionase / N-carbamoyl-L-amino-acid hydrolase: NHU_03015, NHU_03955.

Further reactions
  Propanoyl-CoA <=> Propenoyl-CoA. Electron-transferring flavoprotein + Propanoyl-CoA <=> Reduced electron-transferring flavoprotein + Propenoyl-CoA (R04432, EC 1.3.8.1). Catalysed by butyryl-CoA dehydrogenase: NHU_04473.
  Propenoyl-CoA <=> 3-Hydroxypropionyl-CoA. 3-Hydroxypropionyl-CoA <=> Propenoyl-CoA + H2O (R03045, EC 4.2.1.17). Catalysed by 3-hydroxyacyl-CoA dehydrogenase / enoyl-CoA hydratase / 3-hydroxybutyryl-CoA epimerase: fadJ (NHU_01234).
  3-Oxopropanoate => Acetyl-CoA. 3-Oxopropanoate + CoA + NAD+ <=> Acetyl-CoA + CO2 + NADH + H+ (R00705, EC 1.2.1.18, 1.2.1.27). Catalysed by malonate-semialdehyde dehydrogenase (acetylating) / methylmalonate-semialdehyde dehydrogenase: mmsA (NHU_02450).
  3-Oxopropanoate => Acetyl-CoA. 3-Oxopropanoate + CoA + NADP+ <=> Acetyl-CoA + CO2 + NADPH + H+ (R00706, EC 1.2.1.18). Catalysed by malonate-semialdehyde dehydrogenase (acetylating) / methylmalonate-semialdehyde dehydrogenase: mmsA.
  3-Oxopropanoate <=> beta-Alanine. L-Alanine + 3-Oxopropanoate <=> Pyruvate + beta-Alanine (R00907, EC 2.6.1.18). Catalysed by beta-alanine--pyruvate transaminase: NHU_03016.
  beta-Alanine => Pantothenate. ATP + (R)-Pantoate + beta-Alanine <=> AMP + Diphosphate + Pantothenate (R02473, EC 6.3.2.1). Catalysed by pantoate--beta-alanine ligase: panC (NHU_03371).
  3-Aminopropanal => beta-Alanine. 3-Aminopropanal + NAD+ + H2O <=> beta-Alanine + NADH + H+ (R00904, EC 1.2.1.3). Catalysed by aldehyde dehydrogenase (NAD+): NHU_00616, NHU_01525, NHU_03367, NHU_03378.
  4-Aminobutyraldehyde => 4-Aminobutanoate. 4-Aminobutyraldehyde + NAD+ + H2O <=> 4-Aminobutanoate + NADH + H+ (R02549, EC 1.2.1.3). Catalysed by aldehyde dehydrogenase (NAD+): NHU_00616, NHU_01525, NHU_03367, NHU_03378.

Modules complete in this genome
  Pyrimidine degradation, uracil => beta-alanine, thymine => 3-aminoisobutanoate (M00046)
